One subsystem of AGORA2 Corynebacteriumruchotii ATCC 14266, a genome-scale metabolic model of Corynebacteriumruchotii ATCC 14266, version 2.01: 6 reactions and 5 genes.
Reactions are grouped by the subsystem they have in other AGORA2 strains.

1. N-acetylglutamate synthase, EC 2.3.1.1
   Acetyl-CoA + L-glutamate → N-acetyl-L-glutamate(2-) + CoA + H+  (cytoplasm)
   Genes: HMPREF0299_RS10340 or HMPREF0299_RS00495
   MetaNetX MNXR30582

2. N-acetyl-g-glutamyl-phosphate reductase, EC 1.2.1.38
   2-acetamido-5-oxopentanoate + NADP+ + phosphate ⇌ N-acetyl-L-gamma-glutamyl phosphate(3-) + H+ + NADPH  (cytoplasm)
   Genes: HMPREF0299_RS10345
   MetaNetX MNXR571

3. L-Glutamate 5-Semialdehyde Dehydratase (Spontaneous)
   L-Glutamate 5-semialdehyde → 1-Pyrroline-5-carboxylate + H2O + H+  (cytoplasm)
   Rhea 28237; KEGG R03314; MetaNetX MNXR99897

4. ornithine carbamoyltransferase, EC 2.1.3.3
   Carbamoyl phosphate + Ornithine ⇌ L-citrulline + H+ + phosphate  (cytoplasm)
   Genes: HMPREF0299_RS10325
   MetaNetX MNXR51003

5. Ornithine Decarboxylase, EC 4.1.1.17
   H+ + Ornithine → CO2 + Putrescine  (cytoplasm)
   Rhea 22967; KEGG R00670; MetaNetX MNXR102209

6. Spermidine Synthase, EC 2.5.1.16
   S-Adenosylmethioninamine + Putrescine → 5-Methylthioadenosine + H+ + Spermidine  (cytoplasm)
   Genes: HMPREF0299_RS02275
   KEGG R01920; MetaNetX MNXR95860

Genes: HMPREF0299_RS10340, HMPREF0299_RS00495, HMPREF0299_RS10345, HMPREF0299_RS10325, HMPREF0299_RS02275

Subsystem: Urea cycle